Organism: Pararhodobacter aggregans. Proteins placed by automatic annotation (unreviewed entries).

Other members. Genes: DDE23_16435 (A0A2T7UP19)

Pathway: osmoregulated periplasmic glucan (OPG) biosynthesis (glycan metabolism) in Pararhodobacter aggregans.
